One subsystem of EMBL GEMs Listeria grayi DSM 20601, a genome-scale metabolic model of Listeria grayi DSM 20601: 3 reactions and 1 gene.
The model file names no subsystems; reactions are grouped by the subsystem or pathway that their identifiers have in BiGG, VMH, KEGG or MetaCyc, so a group may be only a fragment of its pathway.

reaction | equation | compartment | EC | gene rule | PMID
Decaprenyl synthase | Farnesyl diphosphate + 7 Isopentenyl diphosphate => 7 Diphosphate + All trans Decaprenyl diphosphate | cytosol | 2.5.1.91 | - | -
Undecaprenyl-diphosphate synthase | Isopentenyl diphosphate + All trans Decaprenyl diphosphate => Diphosphate + Undecaprenyl diphosphate | cytosol | - | WP_040486484.1 | -
2C-methyl-D-erythritol 2,4 cyclodiphosphate dehydratase | 2-C-methyl-D-erythritol 2,4-cyclodiphosphate + H+ => 1-hydroxy-2-methyl-2-(E)-butenyl 4-diphosphate + H2O | cytosol | - | - | -

Subsystem: Polyprenyl Metabolism